Degradation of flavonoids - Superficieibacter sp. HKU1
KEGG pathway supe00946
Organism: Superficieibacter sp. HKU1 (Prokaryotes > Bacteria > Enterobacteria > Superficieibacter)
Derived from the reference map by orthology, which does not show that the pathway is active here.
Class: Metabolism > Biosynthesis of other secondary metabolites

Reactions:
- Daidzin => Daidzein. Daidzin + H2O <=> Daidzein + beta-D-Glucose (R13051, EC 3.2.1.21). Catalysed by beta-glucosidase: bglX (P0H77_14300).
- Genistin => Genistein. Genistin + H2O <=> Genistein + beta-D-Glucose (R13052, EC 3.2.1.21). Catalysed by beta-glucosidase: bglX.
- Isoquercitrin => Quercetin. Isoquercitrin + H2O <=> Quercetin + beta-D-Glucose (R13065, EC 3.2.1.21). Catalysed by beta-glucosidase: bglX.
- Naringenin 7-O-beta-D-glucoside => Naringenin. Naringenin 7-O-beta-D-glucoside + H2O <=> Naringenin + beta-D-Glucose (R13081, EC 3.2.1.21). Catalysed by beta-glucosidase: bglX.
